Pathway: Lipoic acid metabolism - Methylobacillus flagellatus
KEGG pathway mfa00785
Organism: Methylobacillus flagellatus (Prokaryotes > Bacteria > Betaproteobacteria > Methylobacillus)
Derived from the reference map by orthology, which does not show that the pathway is active here.
Class: Metabolism > Metabolism of cofactors and vitamins

[Pyruvate oxidation, pyruvate => acetyl-CoA (module M00307, complete in this genome)]
1) Pyruvate + Thiamin diphosphate => 2-(alpha-Hydroxyethyl)thiamine diphosphate. Pyruvate + Thiamin diphosphate <=> 2-(alpha-Hydroxyethyl)thiamine diphosphate + CO2 (R00014, EC 1.2.4.1). Catalysed by pyruvate dehydrogenase E1 component: Mfla_2074.
2) 2-(alpha-Hydroxyethyl)thiamine diphosphate + Enzyme N6-(lipoyl)lysine <=> [Dihydrolipoyllysine-residue acetyltransferase] S-acetyldihydrolipoyllysine + Thiamin diphosphate (R03270, EC 1.2.4.1). Catalysed by pyruvate dehydrogenase E1 component: Mfla_2074.
3) [Dihydrolipoyllysine-residue acetyltransferase] S-acetyldihydrolipoyllysine => Acetyl-CoA + Enzyme N6-(dihydrolipoyl)lysine. Acetyl-CoA + Enzyme N6-(dihydrolipoyl)lysine <=> CoA + [Dihydrolipoyllysine-residue acetyltransferase] S-acetyldihydrolipoyllysine (R02569, EC 2.3.1.12). Catalysed by pyruvate dehydrogenase E2 component (dihydrolipoyllysine-residue acetyltransferase): Mfla_2075.
  Alternative to steps 1-3: Pyruvate => Acetyl-CoA. Pyruvate + CoA + NAD+ <=> Acetyl-CoA + CO2 + NADH + H+ (R00209, EC 1.2.1.104). Catalysed by pyruvate dehydrogenase E1 component: Mfla_2074; dihydrolipoyl dehydrogenase: Mfla_2076; pyruvate dehydrogenase E2 component (dihydrolipoyllysine-residue acetyltransferase): Mfla_2075.
4) Enzyme N6-(dihydrolipoyl)lysine <=> Enzyme N6-(lipoyl)lysine. Enzyme N6-(dihydrolipoyl)lysine + NAD+ <=> Enzyme N6-(lipoyl)lysine + NADH + H+ (R07618, EC 1.8.1.4). Catalysed by dihydrolipoyl dehydrogenase: Mfla_2076.

[Lipoic acid biosynthesis, plants and bacteria, octanoyl-ACP => dihydrolipoyl-E2/H (module M00881, complete in this genome)]
1) Octanoyl-[acp] => [Lipoyl-carrier protein E2]-N6-octanoyl-L-lysine. Octanoyl-[acp] + Lipoyl-carrier protein E2 <=> [Lipoyl-carrier protein E2]-N6-octanoyl-L-lysine + Acyl-carrier protein (R12427, EC 2.3.1.181). Catalysed by lipoyl(octanoyl) transferase: Mfla_2500.
2) [Lipoyl-carrier protein E2]-N6-octanoyl-L-lysine => Enzyme N6-(dihydrolipoyl)lysine. [Lipoyl-carrier protein E2]-N6-octanoyl-L-lysine + [Fe-S] cluster scaffold protein carrying a [4Fe-4S]2+ cluster + 2 S-Adenosyl-L-methionine + 2 Reduced [2Fe-2S] ferredoxin + 8 H+ <=> Enzyme N6-(dihydrolipoyl)lysine + [Fe-S] cluster scaffold protein + 2 Hydrogen sulfide + 4 Fe2+ + 2 L-Methionine + 2 5'-Deoxyadenosine + 2 Oxidized [2Fe-2S] ferredoxin (R12423, EC 2.8.1.8). Catalysed by lipoyl synthase: Mfla_2501.
3) From the substrate of step 1: Octanoyl-[acp] => [Glycine cleavage system H]-N6-octanoyl-L-lysine. Octanoyl-[acp] + Glycine cleavage system H <=> [Glycine cleavage system H]-N6-octanoyl-L-lysine + Acyl-carrier protein (R12428, EC 2.3.1.181). Catalysed by lipoyl(octanoyl) transferase: Mfla_2500.
4) [Glycine cleavage system H]-N6-octanoyl-L-lysine => Dihydrolipoylprotein. [Glycine cleavage system H]-N6-octanoyl-L-lysine + [Fe-S] cluster scaffold protein carrying a [4Fe-4S]2+ cluster + 2 S-Adenosyl-L-methionine + 2 Reduced [2Fe-2S] ferredoxin + 8 H+ <=> Dihydrolipoylprotein + [Fe-S] cluster scaffold protein + 2 Hydrogen sulfide + 4 Fe2+ + 2 L-Methionine + 2 5'-Deoxyadenosine + 2 Oxidized [2Fe-2S] ferredoxin (R12424, EC 2.8.1.8). Catalysed by lipoyl synthase: Mfla_2501.

[Glycine cleavage system (module M00621, partly present)]
1) Glycine + Lipoylprotein => [Protein]-S8-aminomethyldihydrolipoyllysine + CO2. Reaction R03425. No gene is listed for this step.
2) [Protein]-S8-aminomethyldihydrolipoyllysine + Tetrahydrofolate <=> Dihydrolipoylprotein + 5,10-Methylenetetrahydrofolate + Ammonia (R04125, EC 2.1.2.10). Catalysed by glycine cleavage system T protein (aminomethyltransferase): Mfla_0439.
3) Dihydrolipoylprotein <=> Lipoylprotein. Dihydrolipoylprotein + NAD+ <=> Lipoylprotein + NADH + H+ (R03815, EC 1.8.1.4). Catalysed by dihydrolipoyl dehydrogenase: Mfla_2076.
4) From the substrate of step 2: Glycine + Tetrahydrofolate => Ammonia + 5,10-Methylenetetrahydrofolate. Glycine + Tetrahydrofolate + NAD+ <=> 5,10-Methylenetetrahydrofolate + Ammonia + CO2 + NADH + H+ (R01221, EC 1.4.1.27). Catalysed by dihydrolipoyl dehydrogenase: Mfla_2076; glycine cleavage system T protein (aminomethyltransferase): Mfla_0439; glycine cleavage system H protein: Mfla_0225.

[Modules complete in this genome]
  Pyruvate oxidation, pyruvate => acetyl-CoA (M00307)
  Lipoic acid biosynthesis, plants and bacteria, octanoyl-ACP => dihydrolipoyl-E2/H (M00881)
